phaeogem Ectocarpus subulatus: UMP biosynthesis III
Organism: Ectocarpus subulatus
5 reactions and 21 genes.

1. Carbon-dioxide:L-glutamine amido-ligase (ADP-forming,
   2 ATP + L-glutamine + hydrogencarbonate + H2O -> L-glutamate + carbamoyl phosphate + 2 ADP + phosphate + 2 H+  (cytosol)
   Genes: (EsuBft5829_2 and EsuBft70_21) or (EsuBft276_10 and EsuBft276_8 and EsuBft276_9) or (EsuBft213_14) or (EsuBft820_6) or (EsuBft276_10 and EsuBft276_9) or (EsuBft70_21) or (EsuBft276_9) or (EsuBft276_6) or (EsuBft276_8) or (EsuBft5829_2) or (EsuBft276_7) or (EsuBft70_22)

2. Carbamoyl-phosphate:L-aspartate carbamoyltransferase
   L-aspartate + carbamoyl phosphate <-> H+ + N-carbamoyl-L-aspartate + phosphate  (cytosol)
   Genes: (EsuBft5829_2 and EsuBft70_21) or (EsuBft276_10 and EsuBft276_8 and EsuBft276_9) or (EsuBft276_10 and EsuBft276_9) or (EsuBft70_21) or (EsuBft276_9) or (EsuBft276_6) or (EsuBft276_8) or (EsuBft276_7) or (EsuBft70_22) or (EsuBft2895_3)

3. (S)-Dihydroorotate amidohydrolase
   (S)-dihydroorotate + H2O <-> H+ + N-carbamoyl-L-aspartate  (cytosol)
   Genes: (EsuBft5829_2 and EsuBft70_21) or (EsuBft276_10 and EsuBft276_8 and EsuBft276_9) or (EsuBft276_10 and EsuBft276_9) or (EsuBft70_21) or (EsuBft276_9) or (EsuBft276_6) or (EsuBft276_8) or (EsuBft2895_3) or (EsuBft276_7) or (EsuBft70_22)

4. orotate phosphoribosyltransferase
   orotidine 5'-phosphate + diphosphate <-> 5-phospho-α-D-ribose 1-diphosphate + orotate  (cytosol)
   Genes: (EsuBft572_8 and EsuBft572_7) or (EsuBft572_8 and EsuBft572_5 and EsuBft572_7) or (EsuBft572_9) or (EsuBft572_10) or (EsuBft572_13) or (EsuBft572_12) or (EsuBft572_11) or (EsuBft572_15) or (EsuBft572_14)

5. Orotidine-5'-phosphate carboxy-lyase
   H+ + orotidine 5'-phosphate -> CO2 + UMP  (cytosol)
   Genes: (EsuBft572_8 and EsuBft572_7) or (EsuBft572_8 and EsuBft572_5 and EsuBft572_7) or (EsuBft572_5)

Genes: EsuBft5829_2, EsuBft70_21, EsuBft276_10, EsuBft276_8, EsuBft276_9, EsuBft276_6, EsuBft276_7, EsuBft70_22, EsuBft2895_3, EsuBft213_14, EsuBft820_6, EsuBft572_8, EsuBft572_7, EsuBft572_5, EsuBft572_9, EsuBft572_10, EsuBft572_13, EsuBft572_12, EsuBft572_11, EsuBft572_15, EsuBft572_14